# Fluorobenzoate degradation - Pseudoduganella lutea
KEGG pathway plue00364
Organism: Pseudoduganella lutea (Prokaryotes > Bacteria > Betaproteobacteria > Pseudoduganella)
Projected from a reference pathway through KEGG orthologs, so not all of it need apply to this organism.
Only part of this genome's gene assignments is listed here.
Class: Metabolism > Xenobiotics biodegradation and metabolism

Reactions:
* 2-Fluorobenzoate => 2-Fluorocyclohexadiene-cis,cis-1,2-diol-1-carboxylate. 2-Fluorobenzoate + NADH + H+ + Oxygen <=> 2-Fluorocyclohexadiene-cis,cis-1,2-diol-1-carboxylate + NAD+ (R08100, EC 1.14.12.10). Catalysed by benzoate/toluate 1,2-dioxygenase subunit alpha: benA (EWM63_24845); benzoate/toluate 1,2-dioxygenase subunit beta: benB (EWM63_24850).
* 2-Fluorobenzoate => 6-Fluorocyclohexadiene-cis,cis-1,2-diol-1-carboxylate. 2-Fluorobenzoate + NADH + H+ + Oxygen <=> 6-Fluorocyclohexadiene-cis,cis-1,2-diol-1-carboxylate + NAD+ (R08101, EC 1.14.12.10). Catalysed by benzoate/toluate 1,2-dioxygenase subunit alpha: benA; benzoate/toluate 1,2-dioxygenase subunit beta: benB.
* 3-Fluorocatechol => 2-Fluoro-cis,cis-muconate. 3-Fluorocatechol + Oxygen <=> 2-Fluoro-cis,cis-muconate (R08114, EC 1.13.11.1). Catalysed by catechol 1,2-dioxygenase: catA (EWM63_01290).
* 4-Fluorocatechol => 3-Fluoro-cis,cis-muconate. 4-Fluorocatechol + Oxygen <=> 3-Fluoro-cis,cis-muconate (R08115, EC 1.13.11.1). Catalysed by catechol 1,2-dioxygenase: catA.
* 3-Fluoro-cis,cis-muconate <=> 4-Fluoromuconolactone (R08116, EC 5.5.1.1). Catalysed by muconate cycloisomerase: EWM63_01280.
* 3-Fluorobenzoate => 3-Fluorocyclohexadiene-cis,cis-1,2-diol-1-carboxylate. 3-Fluorobenzoate + NADH + Oxygen + H+ <=> 3-Fluorocyclohexadiene-cis,cis-1,2-diol-1-carboxylate + NAD+ (R08108, EC 1.14.12.10). Catalysed by benzoate/toluate 1,2-dioxygenase subunit alpha: benA; benzoate/toluate 1,2-dioxygenase subunit beta: benB.
* 3-Fluorocyclohexadiene-cis,cis-1,2-diol-1-carboxylate => 3-Fluorocatechol. 3-Fluorocyclohexadiene-cis,cis-1,2-diol-1-carboxylate + NAD+ <=> 3-Fluorocatechol + NADH + CO2 + H+ (R08111, EC 1.3.1.25). Catalysed by dihydroxycyclohexadiene carboxylate dehydrogenase: EWM63_24860.
* 3-Fluorobenzoate => 5-Fluorocyclohexadiene-cis,cis-1,2-diol-1-carboxylate. 3-Fluorobenzoate + NADH + H+ + Oxygen <=> 5-Fluorocyclohexadiene-cis,cis-1,2-diol-1-carboxylate + NAD+ (R08109, EC 1.14.12.10). Catalysed by benzoate/toluate 1,2-dioxygenase subunit alpha: benA; benzoate/toluate 1,2-dioxygenase subunit beta: benB.
* 5-Fluorocyclohexadiene-cis,cis-1,2-diol-1-carboxylate => 4-Fluorocatechol. 5-Fluorocyclohexadiene-cis,cis-1,2-diol-1-carboxylate + NAD+ <=> 4-Fluorocatechol + NADH + CO2 + H+ (R08112, EC 1.3.1.25). Catalysed by dihydroxycyclohexadiene carboxylate dehydrogenase: EWM63_24860.
* 4-Fluorobenzoate => 4-Fluorocyclohexadiene-cis,cis-1,2-diol-1-carboxylate. 4-Fluorobenzoate + NADH + H+ + Oxygen <=> 4-Fluorocyclohexadiene-cis,cis-1,2-diol-1-carboxylate + NAD+ (R08110, EC 1.14.12.10). Catalysed by benzoate/toluate 1,2-dioxygenase subunit alpha: benA; benzoate/toluate 1,2-dioxygenase subunit beta: benB.
* 4-Fluorocyclohexadiene-cis,cis-1,2-diol-1-carboxylate => 4-Fluorocatechol. 4-Fluorocyclohexadiene-cis,cis-1,2-diol-1-carboxylate + NAD+ <=> 4-Fluorocatechol + NADH + CO2 + H+ (R08113, EC 1.3.1.25). Catalysed by dihydroxycyclohexadiene carboxylate dehydrogenase: EWM63_24860.
